Propanoate metabolism - Pectobacterium sinaloense
KEGG pathway psia00640
Organism: Pectobacterium sinaloense (Prokaryotes > Bacteria > Enterobacteria > Pectobacterium)
The steps and any description are KEGG's general ones. This genome's genes are matched to them by orthology.
Only part of this genome's gene assignments is listed here.
Class: Metabolism > Carbohydrate metabolism

## Reactions
Propenoyl-CoA <=> 3-Hydroxypropionyl-CoA. 3-Hydroxypropionyl-CoA <=> Propenoyl-CoA + H2O (R03045, EC 4.2.1.17). Catalysed by 3-hydroxyacyl-CoA dehydrogenase / enoyl-CoA hydratase / 3-hydroxybutyryl-CoA epimerase: fadJ (ACSJGL_04305); 3-hydroxyacyl-CoA dehydrogenase / enoyl-CoA hydratase / 3-hydroxybutyryl-CoA epimerase / enoyl-CoA isomerase: fadB (ACSJGL_16965).
(Z)-But-2-ene-1,2,3-tricarboxylate <=> (2S,3R)-3-Hydroxybutane-1,2,3-tricarboxylate. (2S,3R)-3-Hydroxybutane-1,2,3-tricarboxylate <=> (Z)-But-2-ene-1,2,3-tricarboxylate + H2O (R04425, EC 4.2.1.99). Catalysed by aconitate hydratase 2 / 2-methylisocitrate dehydratase: acnB (ACSJGL_01105).
(2S,3R)-3-Hydroxybutane-1,2,3-tricarboxylate <=> Succinate. (2S,3R)-3-Hydroxybutane-1,2,3-tricarboxylate <=> Pyruvate + Succinate (R00409, EC 4.1.3.30). Catalysed by isocitrate/methylisocitrate lyase: aceA (ACSJGL_00040).
Propanoyl-CoA <=> Propionyladenylate. Propionyladenylate + CoA <=> AMP + Propanoyl-CoA (R00926, EC 6.2.1.1). Catalysed by acetyl-CoA synthetase: acs (ACSJGL_14460).
Propionyladenylate <=> Propanoate. ATP + Propanoate <=> Diphosphate + Propionyladenylate (R01354, EC 6.2.1.1). Catalysed by acetyl-CoA synthetase: acs.
Propanoyl phosphate <=> Propanoyl-CoA. Propanoyl-CoA + Orthophosphate <=> Propanoyl phosphate + CoA (R00921, EC 2.3.1.8). Catalysed by phosphate acetyltransferase: pta (ACSJGL_04485).
2-Oxobutanoate <=> Propanoyl-CoA. 2-Oxobutanoate + CoA <=> Propanoyl-CoA + Formate (R06987, EC 2.3.1.54). Catalysed by formate C-acetyltransferase: pflB (ACSJGL_10030).
Enzyme N6-(dihydrolipoyl)lysine => Enzyme N6-(lipoyl)lysine. Enzyme N6-(dihydrolipoyl)lysine + NAD+ <=> Enzyme N6-(lipoyl)lysine + NADH + H+ (R07618, EC 1.8.1.4). Catalysed by dihydrolipoyl dehydrogenase: lpdA (ACSJGL_01055).
Propanoate <=> Propanoyl phosphate. ATP + Propanoate <=> ADP + Propanoyl phosphate (R01353, EC 2.7.2.1). Catalysed by acetate kinase: ackA (ACSJGL_04490).
Acetyl-CoA => Malonyl-CoA. ATP + Acetyl-CoA + HCO3- <=> ADP + Orthophosphate + Malonyl-CoA (R00742, EC 6.4.1.2). Catalysed by acetyl-CoA carboxylase, biotin carboxylase subunit: accC (ACSJGL_16640); acetyl-CoA carboxylase carboxyl transferase subunit beta: accD (ACSJGL_04410).
Succinate <=> Succinyl-CoA. ATP + Succinate + CoA <=> ADP + Orthophosphate + Succinyl-CoA (R00405, EC 6.2.1.5). Catalysed by succinyl-CoA synthetase alpha subunit: sucD (ACSJGL_12160); succinyl-CoA synthetase beta subunit: sucC (ACSJGL_12165).
Propane-1,2-diol <=> (S)-Lactaldehyde. Propane-1,2-diol + NAD+ <=> (S)-Lactaldehyde + NADH + H+ (R02257, EC 1.1.1.77). Catalysed by lactaldehyde reductase: fucO (ACSJGL_14915).
